One subsystem of AGORA2 Pseudoglutamicibacter albus DNF00011, a genome-scale metabolic model of Pseudoglutamicibacter albus DNF00011, version 2.01: 3 reactions and 3 genes.
Reactions are grouped by the subsystem they have in other AGORA2 strains.

1. thiazole phosphate synthesis
   ATP + L-cysteine + 1-deoxy-D-xylulose 5-phosphate + L-tyrosine -> 4-Hydroxy-benzyl alcohol + 4-Methyl-5-(2-phosphoethyl)-thiazole + L-alanine + AMP + CO2 + H2O + H+ + Diphosphate  (cytoplasm)
   Genes: HMPREF2128_RS02515 or HMPREF2128_RS00665

2. Thiamin Pyrophosphokinase (Ec 2.7.6.2)
   ATP + Thiamin -> AMP + H+ + Thiamine diphosphate  (cytoplasm)

3. thiamine-phosphate kinase, EC 2.7.4.16
   ATP + Thiamin monophosphate -> ADP + Thiamine diphosphate  (cytoplasm)
   Genes: HMPREF2128_RS08545

Subsystem: Thiamine metabolism